Target: Adrm1
Organism: Mus musculus (translated from human by orthology)
Evidence: text mining, prediction, high-throughput screens or automatic expansion of pathway diagrams; not curated as such by hand
Identifier: Q9JKV1
Protein name: Proteasomal ubiquitin receptor ADRM1

Text-mined or predicted regulation:
Transcription factors without a cited paper, each regulates transcription of Adrm1: Cebpa [JASPAR, PAZAR, DoRothEA confidence C]; Ctcf, Egr1 [ENCODE-proximal, PAZAR, DoRothEA confidence D]; E2f4 [ARACNe-GTEx, PAZAR, DoRothEA confidence D]; Elk1, Mbd3, Tgif2 [ReMap, DoRothEA confidence D]; Esr1, Ets1, Fos, Foxp1, Hnf4a, Stat1, Tfap2c [PAZAR, DoRothEA confidence D]; Rad21, Sp2 [ENCODE-proximal]